Chromatin organisation > nucleosome remodeling > other chromatin remodeling activities > Rad5/16-like group > chromatin remodeling factor (Ris1)
Marchantia polymorpha, MapMan bin assignment (MapMan store resource 538)

Identifier: 12.4.8.3.3
Parent bin: Chromatin organisation > nucleosome remodeling > other chromatin remodeling activities > Rad5/16-like group

Genes assigned to this bin (1):
- mapoly0081s0024
